MapMan bin: Cellular respiration > tricarboxylic acid cycle > isocitrate dehydrogenase heterodimer > catalytic component
Species: Daucus carota
Database: MapMan bin assignment (PLAZA 5.0)
Identifier: 2.3.3.1
Parent bin: Cellular respiration > tricarboxylic acid cycle > isocitrate dehydrogenase heterodimer

Genes assigned to this bin (1):
- DCAR_009300
